# CCNT1
Organism: Homo sapiens
Evidence: text mining, prediction, high-throughput screens or automatic expansion of pathway diagrams; not curated as such by hand
Identifier: O60563
Protein name: Cyclin-T1

Text-mined or predicted regulation:
1. E2F4 (Transcription factor E2F4) regulates transcription of CCNT1 [HTRIdb, PAZAR, DoRothEA confidence D; PMID 17531812]
2. HIF1A (Hypoxia-inducible factor 1-alpha) regulates transcription of CCNT1 [PAZAR, DoRothEA confidence D; PMID 21447827]
3. Transcription factors without a cited paper, each regulates transcription of CCNT1: BRCA1, MAX, USF1, USF2 [ENCODE-proximal]; E2F1, ETS1, FOS, FOXP1, HNF4A, TFAP2C [PAZAR, DoRothEA confidence D]; EGR1 [ENCODE-proximal, JASPAR, PAZAR, DoRothEA confidence C]; ELF5, GLYR1, STAT2 [ReMap, DoRothEA confidence D]; MITF [HOCOMOCO, PAZAR, DoRothEA confidence C]
4. Phosphorylation at Thr186 by CCNT1 [RLIMS-P; PMID 18566585]